One subsystem of EMBL GEMs Paenibacillus stellifer DSM 14472, a genome-scale metabolic model of Paenibacillus stellifer DSM 14472: 4 reactions and 12 genes.
The model file names no subsystems; reactions are grouped by the subsystem or pathway that their identifiers have in BiGG, VMH, KEGG or MetaCyc, so a group may be only a fragment of its pathway.

- H2O + (R)-S-Lactoylglutathione => Reduced glutathione + H+ + D-Lactate in the cytosol. Hydroxyacylglutathione hydrolase (EC 3.1.2.6), encoded by WP_038694122.1 or WP_038696164.1 or WP_038698701.1.
- Dihydroxyacetone phosphate => Methylglyoxal + Phosphate in the cytosol. Methylglyoxal synthase (EC 4.2.3.3), encoded by WP_038693611.1 or WP_038697003.1 (can also be spontaneous).
- H+ + Methylglyoxal + NADPH => Acetol + NADP+ in the cytosol. Aldose reductase (methylglyoxal) (EC 1.1.1.-), encoded by WP_038694151.1 or WP_038694630.1 or WP_038698933.1 or WP_038700362.1 or WP_052099105.1 or WP_084064699.1.
- H+ + Methylglyoxal + NADH => D-Lactaldehyde + NAD+ in the cytosol. D-Lactaldehyde:NAD+ 1-oxidoreductase (EC 1.1.1.79), encoded by WP_038699146.1.

Subsystem: Methylglyoxal Metabolism